Teichoic acid biosynthesis - Fructilactobacillus sanfranciscensis
KEGG pathway lsn00552
Organism: Fructilactobacillus sanfranciscensis (Prokaryotes > Bacteria > Bacilli > Fructilactobacillus)
Projected from a reference pathway through KEGG orthologs, so not all of it need apply to this organism.
Class: Metabolism > Glycan biosynthesis and metabolism

Teichoic acids (TAs) are a class of cell surface glycopolymers found in the cell wall of Gram-positive bacteria. They are anionic polymers consisting of glycerol phosphate (GroP) or ribitol phosphate (RboP) repeat units linked by phosphodiester bonds. There are two types of teichoic acids: wall teichoic acid (WTA), which is attached to peptidoglycan by a disaccharide linkage unit, and lipoteichoic acid (LTA), which is attached to the plasma membrane by the Glc-DAG anchor. The repat units of both WTA and LTA may further be modified by glycosyl residues and/or D-alanine esters, generating structural variations.

Reactions:
- N-Acetyl-beta-D-mannosaminyl-(1->4)-N-acetyl-alpha-D-glucosaminyl-diphospho-ditrans,octacis-undecaprenol + CDP-glycerol => 4-O-[(2R)-1-Glycerophospho]-N-acetyl-beta-D-mannosaminyl-(1->4)-N-acetyl-alpha-D-glucosaminyl-diphospho-ditrans,octacis-undecaprenol. CDP-glycerol + N-Acetyl-beta-D-mannosaminyl-(1->4)-N-acetyl-alpha-D-glucosaminyl-diphospho-ditrans,octacis-undecaprenol <=> CMP + 4-O-[(2R)-1-Glycerophospho]-N-acetyl-beta-D-mannosaminyl-(1->4)-N-acetyl-alpha-D-glucosaminyl-diphospho-ditrans,octacis-undecaprenol (R12860, EC 2.7.8.44). Catalysed by teichoic acid glycerol-phosphate primase: LSA_07850.
- Phosphatidylglycerol + Glc2-DAG => GroP-Glc2DAG. Phosphatidylglycerol + Glc2-DAG <=> 1,2-Diacyl-sn-glycerol + GroP-Glc2DAG (R12900, EC 2.7.8.20). Catalysed by lipoteichoic acid synthase: ltaS1 (LSA_10350), ltaS1 (LSA_02540).
- Phosphatidylglycerol + GroP-Glc2DAG => Polyglycerolphosphate lipoteichoic acid. n Phosphatidylglycerol + GroP-Glc2DAG <=> n 1,2-Diacyl-sn-glycerol + Polyglycerolphosphate lipoteichoic acid (R12901). Catalysed by lipoteichoic acid synthase: ltaS1.
- UDP-D-glucose + 1,2-Diacyl-sn-glycerol => alpha-Glc-DAG. UDP-D-glucose + 1,2-Diacyl-sn-glycerol <=> UDP + alpha-Glc-DAG (R12902, EC 2.4.1.337). Catalysed by 1,2-diacylglycerol 3-alpha-glucosyltransferase: LSA_10380.
- UDP-D-galactose + alpha-Glc-DAG => GalGlc-DAG. UDP-D-galactose + alpha-Glc-DAG <=> UDP + GalGlc-DAG (R12903, EC 2.4.1.-). Catalysed by 1,2-diacylglycerol-3-alpha-glucose alpha-1,2-galactosyltransferase: LSA_10370.
- Phosphatidylglycerol + GroP-Gal-Glc-DAG => Polyglycerolphosphate lipoteichoic acid. n Phosphatidylglycerol + GroP-Gal-Glc-DAG <=> n 1,2-Diacyl-sn-glycerol + Polyglycerolphosphate lipoteichoic acid (R12813). Catalysed by lipoteichoic acid synthase: ltaS1.

Other genes on the map:
- LSA_12670: hypothetical protein [K01005; EC 2.7.8.-]
- lytR (LSA_04430): Membrane-bound protein lytR [K01005; EC 2.7.8.-]
